Phenylalanine metabolism - Lacticaseibacillus casei 12A
KEGG pathway lcx00360
Organism: Lacticaseibacillus casei 12A (Prokaryotes > Bacteria > Bacilli > Lacticaseibacillus)
Genes are placed on KEGG's reference pathway by orthology. The organism may not use every step.
Class: Metabolism > Amino acid metabolism

Reactions
  Phenylpyruvate <=> L-Phenylalanine. L-Phenylalanine + 2-Oxoglutarate <=> Phenylpyruvate + L-Glutamate (R00694, EC 2.6.1.9). Catalysed by histidinol-phosphate aminotransferase: LCA12A_1620, LCA12A_1630.
  2-Phenylacetamide => Phenylacetic acid. 2-Phenylacetamide + H2O <=> Phenylacetic acid + Ammonia (R02540, EC 3.5.1.4). Catalysed by amidase: LCA12A_1802.
